NAD de novo biosynthesis I (from aspartate)

Organism: Zea mays Oh7B
Source: MaizeGDB_E2P2_Oh7B E2P2 pathway table (computationally predicted pathway/genome database)

Steps:
1. L-aspartate + dioxygen => H+ + 2-iminosuccinate + hydrogen peroxide (EC 1.4.3.16; L-ASPARTATE-OXID-RXN)
   enzyme: L-aspartate oxidase, encoded by Zm00038ab235870
2. 2-iminosuccinate + glycerone phosphate => quinolinate + 2 H2O + phosphate (EC 2.5.1.72; QUINOLINATE-SYNTHA-RXN)
   enzyme: quinolinate synthase, encoded by Zm00038ab132820
3. 5-phospho-α-D-ribose 1-diphosphate + quinolinate + 2 H+ => β-nicotinate D-ribonucleotide + diphosphate + CO2 (EC 2.4.2.19; QUINOPRIBOTRANS-RXN)
   enzyme: nicotinate-nucleotide diphosphorylase (carboxylating), encoded by Zm00038ab106610, Zm00038ab328380, Zm00038ab328390
4. β-nicotinate D-ribonucleotide + ATP + H+ => nicotinate adenine dinucleotide + diphosphate (EC 2.7.7.18; NICONUCADENYLYLTRAN-RXN)
   enzyme: nicotinate-nucleotide adenylyltransferase, encoded by Zm00038ab194520
5. ammonium + ATP + nicotinate adenine dinucleotide => H+ + AMP + diphosphate + NAD+ (EC 6.3.1.5; NAD-SYNTH-NH3-RXN)
   no enzyme is linked to this step in the database
6. ATP + nicotinate adenine dinucleotide + L-glutamine + H2O => H+ + L-glutamate + AMP + diphosphate + NAD+ (EC 6.3.5.1; NAD-SYNTH-GLN-RXN)
   enzyme: NAD(+) synthase (glutamine-hydrolyzing), encoded by Zm00038ab097130
   follows step 4

Genes (7): Zm00038ab235870, Zm00038ab132820, Zm00038ab106610, Zm00038ab328380, Zm00038ab328390, Zm00038ab194520, Zm00038ab097130

Identifier: PYRIDNUCSYN-PWY
Synonyms: nicotinamide adenine dinucleotide biosynthesis
Pathway class: NAD Biosynthesis
Evidence in the reference record: experimental

Summary (from the reference record of this pathway):
General background Nicotinamide adenine dinucleotide (NAD) and its phosphorylated derivative, nicotinamide adenine dinucleotide phosphate (NADP) are two of the most important coenzymes in redox reactions in the cell. Generally, NAD is involved in catabolic reactions, while NADP is involved in anabolic reactions. Because of the positive charge on the nitrogen atom in the nicotinamide ring, the oxidized forms of these compounds are often depicted as NAD+ and NADP+, respectively. Most oxidation reactions in cells are accomplished by the removal of hydrogen atoms. In reactions where NAD or NADP participate, two hydrogen atoms are typically removed from the substrate. During the reduction of NAD+ (or NADP+) the molecule acquires two electrons and one proton, while the second proton is released into the medium. Thus a typical reaction involving NAD is in the form: NAD+ + 2H -> NADH + H+ Additional roles for NAD in the cell have been suggested, including involvement in transcriptional regulation, longevity, and age-associated diseases. In yeast, it has been shown that NAD affects longevity and transcriptional silencing through the regulation of the Sir2p family of NAD-dependent deacetylases [PMID 12648681, 14724176]. NAD is synthesized via two major pathway families in both prokaryotic and eukaryotic systems; the de novo pathway, and the salvage pathway. About this pathway As a general rule, most prokaryotes utilize the aspartate de novo pathway, in which the nicotinate moiety of NAD is synthesized from aspartate [PMID 11153263], while in eukaryotes, the de novo pathway starts with tryptophan [PMID 12062417] (NAD de novo biosynthesis II (from tryptophan)). The first attempt to elucidate a procaryotic pathway to NAD was reported by Ortega and Brown in 1960 [PMID 13731310]. They implicated (incorrectly) glycerol and a dicarboxylic acid as precursors in the synthesis of the pyridine ring of NAD in E. coli. Subsequent work by Chandler et al. [PMID 4321550] established that L-aspartate is the dicarboxylic acid precursor. Suzuki et al., in 1973, established that the three carbon precursor is dihydroxyacetone phosphate (DHAP) and not glycerol [PMID 4351074]. In addition, Andreoli et al demonstrated that quinolinate was a key intermediate in this pathway [PMID 14013029]. Eventually it became clear that quinolinate is indeed a precursor, not only in this pathway, but in all known NAD biosynthetic pathways. In plants: In plants current evidence strongly supports the NAD biosynthetic route from L-aspartate. However, the finding of gene homologs encoding enzymes of the early steps in the kynurenine pathway (NAD de novo biosynthesis II (from tryptophan) in the genome sequence of rice (Oryza sativa) does not rule out this pathway in monocotyledones and remains to be further investigated [PMID 16698895] [PMID 14977569]. The genome of the dicotyledonous plant Arabidopsis thaliana contains homologs to all genes that encode enzymatic steps in the corresponding bacterial pathway (this pathway). Many of those homologous sequences are found in cDNA databases [PMID 14593172] which indicates their transcription and functional role as protein encoding genes. The first reaction is the conversion of L-aspartate to iminoaspartate catalyzed by the L-aspartate oxidase (AO). This enzyme has been partially purified from cotton [PMID 6338879]. The cDNA has also been isolated from Arabidopsis thaliana and its molecular function confirmed through functional complementation of L-aspartate oxidase deficient E. coli mutants (nadB-) [PMID 16698895]. It should be pointed out that the catalyzed reaction differs from the enzyme of the same name, assigned to EC 1.4.3.16, which deaminates L-aspartate forming oxaloacetate and NH3. Comparable to the L-aspartate oxidase of Arabidopsis thaliana the quinolinate synthase (QS) of this plant has been identified using a genomic approach. It could be demonstrated that the recombinant protein complemented quinolinate synthase deficient E. coli mutants (nadA-) as well as the embryo-lethal phenotype of the homozygous allele in Arabidopsis [PMID 16698895]. The third reaction in the early steps of NAD biosynthesis from L-aspartate is catalyzed by quinolinate phosphoribosyltransferase (QPRtase) which has been isolated and characterized from different plants [PMID 4422841] [PMID 11198422] [PMID 16698895]. The enzyme catalyzes the formation of nicotinate mononucleotide (NaMN) the first intermediate that is also a component of the NAD recycling cycle [PMID 16714307]. The activity of the last two enzymes of the pathway, nicotinic-acid mononucleotide adenylyltransferase (NaMN-AT) and NAD synthase (NAD-S) has been determined in tobacco. For Arabidopsis thaliana those enzymes have been shown to exist as homologs in the genome, each of them encoded by a single gene [PMID 16698895] [PMID 14977569] but their biochemical function remains to be confirmed.
